HL.SW.v1.0.G015936 targets (part 4 of 5)
Humulus lupulus, PlantRegMap

Method: promoter scan with the factor's binding motif, no further support

Genes with the motif in their promoter, continued:
HL.SW.v1.0.G028164, HL.SW.v1.0.G028174, HL.SW.v1.0.G028176, HL.SW.v1.0.G028178, HL.SW.v1.0.G028184, HL.SW.v1.0.G028191, HL.SW.v1.0.G028194, HL.SW.v1.0.G028196, HL.SW.v1.0.G028206, HL.SW.v1.0.G028218, HL.SW.v1.0.G028219, HL.SW.v1.0.G028226, HL.SW.v1.0.G028233, HL.SW.v1.0.G028234, HL.SW.v1.0.G028241, HL.SW.v1.0.G028242, HL.SW.v1.0.G028244, HL.SW.v1.0.G028247, HL.SW.v1.0.G028249, HL.SW.v1.0.G028266, HL.SW.v1.0.G028276, HL.SW.v1.0.G028278, HL.SW.v1.0.G028279, HL.SW.v1.0.G028280, HL.SW.v1.0.G028282,
HL.SW.v1.0.G028286, HL.SW.v1.0.G028289, HL.SW.v1.0.G028296, HL.SW.v1.0.G028302, HL.SW.v1.0.G028305, HL.SW.v1.0.G028322, HL.SW.v1.0.G028326, HL.SW.v1.0.G028331, HL.SW.v1.0.G028332, HL.SW.v1.0.G028335, HL.SW.v1.0.G028338, HL.SW.v1.0.G028341, HL.SW.v1.0.G028342, HL.SW.v1.0.G028343, HL.SW.v1.0.G028344, HL.SW.v1.0.G028348, HL.SW.v1.0.G028350, HL.SW.v1.0.G028361, HL.SW.v1.0.G028373, HL.SW.v1.0.G028379, HL.SW.v1.0.G028381, HL.SW.v1.0.G028384, HL.SW.v1.0.G028385, HL.SW.v1.0.G028389, HL.SW.v1.0.G028423,
HL.SW.v1.0.G028426, HL.SW.v1.0.G028431, HL.SW.v1.0.G028432, HL.SW.v1.0.G028440, HL.SW.v1.0.G028453, HL.SW.v1.0.G028463, HL.SW.v1.0.G028490, HL.SW.v1.0.G028493, HL.SW.v1.0.G028514, HL.SW.v1.0.G028516, HL.SW.v1.0.G028519, HL.SW.v1.0.G028523, HL.SW.v1.0.G028524, HL.SW.v1.0.G028526, HL.SW.v1.0.G028536, HL.SW.v1.0.G028537, HL.SW.v1.0.G028539, HL.SW.v1.0.G028544, HL.SW.v1.0.G028554, HL.SW.v1.0.G028556, HL.SW.v1.0.G028558, HL.SW.v1.0.G028561, HL.SW.v1.0.G028562, HL.SW.v1.0.G028567, HL.SW.v1.0.G028584,
HL.SW.v1.0.G028585, HL.SW.v1.0.G028589, HL.SW.v1.0.G028593, HL.SW.v1.0.G028598, HL.SW.v1.0.G028599, HL.SW.v1.0.G028600, HL.SW.v1.0.G028606, HL.SW.v1.0.G028611, HL.SW.v1.0.G028615, HL.SW.v1.0.G028618, HL.SW.v1.0.G028624, HL.SW.v1.0.G028630, HL.SW.v1.0.G028632, HL.SW.v1.0.G028635, HL.SW.v1.0.G028636, HL.SW.v1.0.G028637, HL.SW.v1.0.G028646, HL.SW.v1.0.G028662, HL.SW.v1.0.G028669, HL.SW.v1.0.G028670, HL.SW.v1.0.G028671, HL.SW.v1.0.G028679, HL.SW.v1.0.G028690, HL.SW.v1.0.G028691, HL.SW.v1.0.G028698,
HL.SW.v1.0.G028725, HL.SW.v1.0.G028732, HL.SW.v1.0.G028734, HL.SW.v1.0.G028736, HL.SW.v1.0.G028737, HL.SW.v1.0.G028745, HL.SW.v1.0.G028753, HL.SW.v1.0.G028754, HL.SW.v1.0.G028762, HL.SW.v1.0.G028763, HL.SW.v1.0.G028765, HL.SW.v1.0.G028775, HL.SW.v1.0.G028776, HL.SW.v1.0.G028781, HL.SW.v1.0.G028794, HL.SW.v1.0.G028801, HL.SW.v1.0.G028810, HL.SW.v1.0.G028812, HL.SW.v1.0.G028816, HL.SW.v1.0.G028818, HL.SW.v1.0.G028827, HL.SW.v1.0.G028835, HL.SW.v1.0.G028843, HL.SW.v1.0.G028868, HL.SW.v1.0.G028900,
HL.SW.v1.0.G028913, HL.SW.v1.0.G028918, HL.SW.v1.0.G028933, HL.SW.v1.0.G028934, HL.SW.v1.0.G028936, HL.SW.v1.0.G028937, HL.SW.v1.0.G028938, HL.SW.v1.0.G028939, HL.SW.v1.0.G028942, HL.SW.v1.0.G028944, HL.SW.v1.0.G028950, HL.SW.v1.0.G028952, HL.SW.v1.0.G028958, HL.SW.v1.0.G028970, HL.SW.v1.0.G028972, HL.SW.v1.0.G028976, HL.SW.v1.0.G028983, HL.SW.v1.0.G028989, HL.SW.v1.0.G029002, HL.SW.v1.0.G029004, HL.SW.v1.0.G029007, HL.SW.v1.0.G029013, HL.SW.v1.0.G029014, HL.SW.v1.0.G029018, HL.SW.v1.0.G029021,
HL.SW.v1.0.G029025, HL.SW.v1.0.G029026, HL.SW.v1.0.G029034, HL.SW.v1.0.G029040, HL.SW.v1.0.G029043, HL.SW.v1.0.G029044, HL.SW.v1.0.G029059, HL.SW.v1.0.G029061, HL.SW.v1.0.G029062, HL.SW.v1.0.G029070, HL.SW.v1.0.G029071, HL.SW.v1.0.G029088, HL.SW.v1.0.G029089, HL.SW.v1.0.G029090, HL.SW.v1.0.G029092, HL.SW.v1.0.G029103, HL.SW.v1.0.G029105, HL.SW.v1.0.G029111, HL.SW.v1.0.G029114, HL.SW.v1.0.G029116, HL.SW.v1.0.G029117, HL.SW.v1.0.G029124, HL.SW.v1.0.G029127, HL.SW.v1.0.G029130, HL.SW.v1.0.G029132,
HL.SW.v1.0.G029134, HL.SW.v1.0.G029146, HL.SW.v1.0.G029162, HL.SW.v1.0.G029171, HL.SW.v1.0.G029179, HL.SW.v1.0.G029191, HL.SW.v1.0.G029194, HL.SW.v1.0.G029204, HL.SW.v1.0.G029209, HL.SW.v1.0.G029210, HL.SW.v1.0.G029217, HL.SW.v1.0.G029219, HL.SW.v1.0.G029220, HL.SW.v1.0.G029223, HL.SW.v1.0.G029228, HL.SW.v1.0.G029237, HL.SW.v1.0.G029248, HL.SW.v1.0.G029249, HL.SW.v1.0.G029274, HL.SW.v1.0.G029287, HL.SW.v1.0.G029293, HL.SW.v1.0.G029296, HL.SW.v1.0.G029298, HL.SW.v1.0.G029301, HL.SW.v1.0.G029302,
HL.SW.v1.0.G029304, HL.SW.v1.0.G029309, HL.SW.v1.0.G029316, HL.SW.v1.0.G029323, HL.SW.v1.0.G029324, HL.SW.v1.0.G029327, HL.SW.v1.0.G029329, HL.SW.v1.0.G029343, HL.SW.v1.0.G029344, HL.SW.v1.0.G029346, HL.SW.v1.0.G029378, HL.SW.v1.0.G029411, HL.SW.v1.0.G029412, HL.SW.v1.0.G029414, HL.SW.v1.0.G029415, HL.SW.v1.0.G029416, HL.SW.v1.0.G029417, HL.SW.v1.0.G029420, HL.SW.v1.0.G029442, HL.SW.v1.0.G029444, HL.SW.v1.0.G029451, HL.SW.v1.0.G029459, HL.SW.v1.0.G029469, HL.SW.v1.0.G029472, HL.SW.v1.0.G029474,
HL.SW.v1.0.G029483, HL.SW.v1.0.G029484, HL.SW.v1.0.G029492, HL.SW.v1.0.G029493, HL.SW.v1.0.G029496, HL.SW.v1.0.G029497, HL.SW.v1.0.G029503, HL.SW.v1.0.G029509, HL.SW.v1.0.G029514, HL.SW.v1.0.G029530, HL.SW.v1.0.G029532, HL.SW.v1.0.G029538, HL.SW.v1.0.G029545, HL.SW.v1.0.G029547, HL.SW.v1.0.G029554, HL.SW.v1.0.G029556, HL.SW.v1.0.G029557, HL.SW.v1.0.G029565, HL.SW.v1.0.G029581, HL.SW.v1.0.G029588, HL.SW.v1.0.G029589, HL.SW.v1.0.G029607, HL.SW.v1.0.G029609, HL.SW.v1.0.G029611, HL.SW.v1.0.G029613,
HL.SW.v1.0.G029614, HL.SW.v1.0.G029619, HL.SW.v1.0.G029623, HL.SW.v1.0.G029624, HL.SW.v1.0.G029629, HL.SW.v1.0.G029631, HL.SW.v1.0.G029632, HL.SW.v1.0.G029635, HL.SW.v1.0.G029651, HL.SW.v1.0.G029652, HL.SW.v1.0.G029653, HL.SW.v1.0.G029662, HL.SW.v1.0.G029665, HL.SW.v1.0.G029681, HL.SW.v1.0.G029683, HL.SW.v1.0.G029689, HL.SW.v1.0.G029712, HL.SW.v1.0.G029724, HL.SW.v1.0.G029729, HL.SW.v1.0.G029733, HL.SW.v1.0.G029737, HL.SW.v1.0.G029742, HL.SW.v1.0.G029743, HL.SW.v1.0.G029745, HL.SW.v1.0.G029746,
HL.SW.v1.0.G029748, HL.SW.v1.0.G029751, HL.SW.v1.0.G029756, HL.SW.v1.0.G029772, HL.SW.v1.0.G029775, HL.SW.v1.0.G029792, HL.SW.v1.0.G029803, HL.SW.v1.0.G029807, HL.SW.v1.0.G029816, HL.SW.v1.0.G029817, HL.SW.v1.0.G029818, HL.SW.v1.0.G029831, HL.SW.v1.0.G029832, HL.SW.v1.0.G029848, HL.SW.v1.0.G029855, HL.SW.v1.0.G029860, HL.SW.v1.0.G029866, HL.SW.v1.0.G029880, HL.SW.v1.0.G029887, HL.SW.v1.0.G029895, HL.SW.v1.0.G029904, HL.SW.v1.0.G029906, HL.SW.v1.0.G029908, HL.SW.v1.0.G029909, HL.SW.v1.0.G029913,
HL.SW.v1.0.G029923, HL.SW.v1.0.G029925, HL.SW.v1.0.G029926, HL.SW.v1.0.G029928, HL.SW.v1.0.G029944, HL.SW.v1.0.G029950, HL.SW.v1.0.G029954, HL.SW.v1.0.G029955, HL.SW.v1.0.G029970, HL.SW.v1.0.G029976, HL.SW.v1.0.G029978, HL.SW.v1.0.G029985, HL.SW.v1.0.G029986, HL.SW.v1.0.G030012, HL.SW.v1.0.G030017, HL.SW.v1.0.G030029, HL.SW.v1.0.G030037, HL.SW.v1.0.G030039, HL.SW.v1.0.G030041, HL.SW.v1.0.G030044, HL.SW.v1.0.G030051, HL.SW.v1.0.G030052, HL.SW.v1.0.G030053, HL.SW.v1.0.G030061, HL.SW.v1.0.G030068,
HL.SW.v1.0.G030070, HL.SW.v1.0.G030071, HL.SW.v1.0.G030073, HL.SW.v1.0.G030082, HL.SW.v1.0.G030090, HL.SW.v1.0.G030094, HL.SW.v1.0.G030095, HL.SW.v1.0.G030096, HL.SW.v1.0.G030103, HL.SW.v1.0.G030128, HL.SW.v1.0.G030129, HL.SW.v1.0.G030130, HL.SW.v1.0.G030131, HL.SW.v1.0.G030140, HL.SW.v1.0.G030148, HL.SW.v1.0.G030158, HL.SW.v1.0.G030163, HL.SW.v1.0.G030168, HL.SW.v1.0.G030171, HL.SW.v1.0.G030180, HL.SW.v1.0.G030188, HL.SW.v1.0.G030190, HL.SW.v1.0.G030193, HL.SW.v1.0.G030197, HL.SW.v1.0.G030202,
HL.SW.v1.0.G030206, HL.SW.v1.0.G030207, HL.SW.v1.0.G030214, HL.SW.v1.0.G030222, HL.SW.v1.0.G030233, HL.SW.v1.0.G030236, HL.SW.v1.0.G030238, HL.SW.v1.0.G030241, HL.SW.v1.0.G030243, HL.SW.v1.0.G030246, HL.SW.v1.0.G030270, HL.SW.v1.0.G030281, HL.SW.v1.0.G030287, HL.SW.v1.0.G030294, HL.SW.v1.0.G030296, HL.SW.v1.0.G030297, HL.SW.v1.0.G030309, HL.SW.v1.0.G030312, HL.SW.v1.0.G030320, HL.SW.v1.0.G030326, HL.SW.v1.0.G030327, HL.SW.v1.0.G030329, HL.SW.v1.0.G030341, HL.SW.v1.0.G030343, HL.SW.v1.0.G030349,
HL.SW.v1.0.G030356, HL.SW.v1.0.G030361, HL.SW.v1.0.G030366, HL.SW.v1.0.G030369, HL.SW.v1.0.G030381, HL.SW.v1.0.G030382, HL.SW.v1.0.G030383, HL.SW.v1.0.G030384, HL.SW.v1.0.G030389, HL.SW.v1.0.G030393, HL.SW.v1.0.G030395, HL.SW.v1.0.G030403, HL.SW.v1.0.G030406, HL.SW.v1.0.G030420, HL.SW.v1.0.G030426, HL.SW.v1.0.G030432, HL.SW.v1.0.G030435, HL.SW.v1.0.G030445, HL.SW.v1.0.G030447, HL.SW.v1.0.G030452, HL.SW.v1.0.G030461, HL.SW.v1.0.G030463, HL.SW.v1.0.G030464, HL.SW.v1.0.G030478, HL.SW.v1.0.G030486,
HL.SW.v1.0.G030492, HL.SW.v1.0.G030499, HL.SW.v1.0.G030502, HL.SW.v1.0.G030508, HL.SW.v1.0.G030512, HL.SW.v1.0.G030514, HL.SW.v1.0.G030524, HL.SW.v1.0.G030525, HL.SW.v1.0.G030527, HL.SW.v1.0.G030544, HL.SW.v1.0.G030552, HL.SW.v1.0.G030561, HL.SW.v1.0.G030565, HL.SW.v1.0.G030575, HL.SW.v1.0.G030583, HL.SW.v1.0.G030584, HL.SW.v1.0.G030587, HL.SW.v1.0.G030597, HL.SW.v1.0.G030602, HL.SW.v1.0.G030611, HL.SW.v1.0.G030612, HL.SW.v1.0.G030613, HL.SW.v1.0.G030614, HL.SW.v1.0.G030626, HL.SW.v1.0.G030628,
HL.SW.v1.0.G030630, HL.SW.v1.0.G030633, HL.SW.v1.0.G030637, HL.SW.v1.0.G030648, HL.SW.v1.0.G030655, HL.SW.v1.0.G030667, HL.SW.v1.0.G030696, HL.SW.v1.0.G030702, HL.SW.v1.0.G030706, HL.SW.v1.0.G030712, HL.SW.v1.0.G030713, HL.SW.v1.0.G030714, HL.SW.v1.0.G030719, HL.SW.v1.0.G030721, HL.SW.v1.0.G030725, HL.SW.v1.0.G030728, HL.SW.v1.0.G030746, HL.SW.v1.0.G030748, HL.SW.v1.0.G030755, HL.SW.v1.0.G030757, HL.SW.v1.0.G030758, HL.SW.v1.0.G030760, HL.SW.v1.0.G030765, HL.SW.v1.0.G030775, HL.SW.v1.0.G030783,
HL.SW.v1.0.G030789, HL.SW.v1.0.G030793, HL.SW.v1.0.G030799, HL.SW.v1.0.G030802, HL.SW.v1.0.G030815, HL.SW.v1.0.G030816, HL.SW.v1.0.G030820, HL.SW.v1.0.G030822, HL.SW.v1.0.G030825, HL.SW.v1.0.G030838, HL.SW.v1.0.G030840, HL.SW.v1.0.G030843, HL.SW.v1.0.G030861, HL.SW.v1.0.G030865, HL.SW.v1.0.G030876, HL.SW.v1.0.G030884, HL.SW.v1.0.G030886, HL.SW.v1.0.G030888, HL.SW.v1.0.G030891, HL.SW.v1.0.G030928, HL.SW.v1.0.G030944, HL.SW.v1.0.G030946, HL.SW.v1.0.G030947, HL.SW.v1.0.G030965, HL.SW.v1.0.G030976,
HL.SW.v1.0.G030978, HL.SW.v1.0.G031009, HL.SW.v1.0.G031015, HL.SW.v1.0.G031016, HL.SW.v1.0.G031023, HL.SW.v1.0.G031026, HL.SW.v1.0.G031030, HL.SW.v1.0.G031032, HL.SW.v1.0.G031034, HL.SW.v1.0.G031039, HL.SW.v1.0.G031050, HL.SW.v1.0.G031051, HL.SW.v1.0.G031056, HL.SW.v1.0.G031074, HL.SW.v1.0.G031077, HL.SW.v1.0.G031098, HL.SW.v1.0.G031099, HL.SW.v1.0.G031104, HL.SW.v1.0.G031109, HL.SW.v1.0.G031113, HL.SW.v1.0.G031127, HL.SW.v1.0.G031129, HL.SW.v1.0.G031130, HL.SW.v1.0.G031138, HL.SW.v1.0.G031143,
HL.SW.v1.0.G031145, HL.SW.v1.0.G031146, HL.SW.v1.0.G031147, HL.SW.v1.0.G031148, HL.SW.v1.0.G031158, HL.SW.v1.0.G031165, HL.SW.v1.0.G031166, HL.SW.v1.0.G031168, HL.SW.v1.0.G031181, HL.SW.v1.0.G031211, HL.SW.v1.0.G031218, HL.SW.v1.0.G031222, HL.SW.v1.0.G031224, HL.SW.v1.0.G031225, HL.SW.v1.0.G031233, HL.SW.v1.0.G031239, HL.SW.v1.0.G031240, HL.SW.v1.0.G031243, HL.SW.v1.0.G031259, HL.SW.v1.0.G031263, HL.SW.v1.0.G031264, HL.SW.v1.0.G031275, HL.SW.v1.0.G031283, HL.SW.v1.0.G031286, HL.SW.v1.0.G031287,
HL.SW.v1.0.G031288, HL.SW.v1.0.G031289, HL.SW.v1.0.G031293, HL.SW.v1.0.G031295, HL.SW.v1.0.G031301, HL.SW.v1.0.G031304, HL.SW.v1.0.G031305, HL.SW.v1.0.G031312, HL.SW.v1.0.G031313, HL.SW.v1.0.G031317, HL.SW.v1.0.G031318, HL.SW.v1.0.G031331, HL.SW.v1.0.G031348, HL.SW.v1.0.G031350, HL.SW.v1.0.G031356, HL.SW.v1.0.G031366, HL.SW.v1.0.G031367, HL.SW.v1.0.G031369, HL.SW.v1.0.G031375, HL.SW.v1.0.G031377, HL.SW.v1.0.G031378, HL.SW.v1.0.G031388, HL.SW.v1.0.G031400, HL.SW.v1.0.G031412, HL.SW.v1.0.G031426,
HL.SW.v1.0.G031427, HL.SW.v1.0.G031431, HL.SW.v1.0.G031432, HL.SW.v1.0.G031434, HL.SW.v1.0.G031444, HL.SW.v1.0.G031450, HL.SW.v1.0.G031484, HL.SW.v1.0.G031488, HL.SW.v1.0.G031499, HL.SW.v1.0.G031501, HL.SW.v1.0.G031503, HL.SW.v1.0.G031504, HL.SW.v1.0.G031510, HL.SW.v1.0.G031531, HL.SW.v1.0.G031535, HL.SW.v1.0.G031543, HL.SW.v1.0.G031548, HL.SW.v1.0.G031549, HL.SW.v1.0.G031551, HL.SW.v1.0.G031552, HL.SW.v1.0.G031553, HL.SW.v1.0.G031556, HL.SW.v1.0.G031560, HL.SW.v1.0.G031570, HL.SW.v1.0.G031572,
HL.SW.v1.0.G031573, HL.SW.v1.0.G031576, HL.SW.v1.0.G031593, HL.SW.v1.0.G031597, HL.SW.v1.0.G031602, HL.SW.v1.0.G031606, HL.SW.v1.0.G031608, HL.SW.v1.0.G031625, HL.SW.v1.0.G031634, HL.SW.v1.0.G031635, HL.SW.v1.0.G031639, HL.SW.v1.0.G031646, HL.SW.v1.0.G031650, HL.SW.v1.0.G031652, HL.SW.v1.0.G031655, HL.SW.v1.0.G031667, HL.SW.v1.0.G031674, HL.SW.v1.0.G031681, HL.SW.v1.0.G031682, HL.SW.v1.0.G031683, HL.SW.v1.0.G031685, HL.SW.v1.0.G031694, HL.SW.v1.0.G031700, HL.SW.v1.0.G031701, HL.SW.v1.0.G031718,
HL.SW.v1.0.G031722, HL.SW.v1.0.G031724, HL.SW.v1.0.G031726, HL.SW.v1.0.G031729, HL.SW.v1.0.G031737, HL.SW.v1.0.G031758, HL.SW.v1.0.G031767, HL.SW.v1.0.G031770, HL.SW.v1.0.G031774, HL.SW.v1.0.G031781, HL.SW.v1.0.G031794, HL.SW.v1.0.G031796, HL.SW.v1.0.G031797, HL.SW.v1.0.G031802, HL.SW.v1.0.G031804, HL.SW.v1.0.G031816, HL.SW.v1.0.G031827, HL.SW.v1.0.G031849, HL.SW.v1.0.G031852, HL.SW.v1.0.G031856, HL.SW.v1.0.G031868, HL.SW.v1.0.G031869, HL.SW.v1.0.G031877, HL.SW.v1.0.G031880, HL.SW.v1.0.G031884,
HL.SW.v1.0.G031889, HL.SW.v1.0.G031909, HL.SW.v1.0.G031915, HL.SW.v1.0.G031919, HL.SW.v1.0.G031920, HL.SW.v1.0.G031924, HL.SW.v1.0.G031936, HL.SW.v1.0.G031950, HL.SW.v1.0.G031953, HL.SW.v1.0.G031956, HL.SW.v1.0.G031964, HL.SW.v1.0.G031974, HL.SW.v1.0.G031976, HL.SW.v1.0.G031982, HL.SW.v1.0.G031993, HL.SW.v1.0.G031994, HL.SW.v1.0.G032012, HL.SW.v1.0.G032028, HL.SW.v1.0.G032034, HL.SW.v1.0.G032041, HL.SW.v1.0.G032042, HL.SW.v1.0.G032043, HL.SW.v1.0.G032053, HL.SW.v1.0.G032055, HL.SW.v1.0.G032062,
HL.SW.v1.0.G032073, HL.SW.v1.0.G032089, HL.SW.v1.0.G032093, HL.SW.v1.0.G032094, HL.SW.v1.0.G032100, HL.SW.v1.0.G032110, HL.SW.v1.0.G032116, HL.SW.v1.0.G032120, HL.SW.v1.0.G032121, HL.SW.v1.0.G032126, HL.SW.v1.0.G032129, HL.SW.v1.0.G032135, HL.SW.v1.0.G032136, HL.SW.v1.0.G032140, HL.SW.v1.0.G032143, HL.SW.v1.0.G032144, HL.SW.v1.0.G032147, HL.SW.v1.0.G032151, HL.SW.v1.0.G032157, HL.SW.v1.0.G032162, HL.SW.v1.0.G032165, HL.SW.v1.0.G032166, HL.SW.v1.0.G032172, HL.SW.v1.0.G032174, HL.SW.v1.0.G032177,
HL.SW.v1.0.G032178, HL.SW.v1.0.G032182, HL.SW.v1.0.G032193, HL.SW.v1.0.G032212, HL.SW.v1.0.G032215, HL.SW.v1.0.G032221, HL.SW.v1.0.G032222, HL.SW.v1.0.G032223, HL.SW.v1.0.G032227, HL.SW.v1.0.G032229, HL.SW.v1.0.G032232, HL.SW.v1.0.G032241, HL.SW.v1.0.G032242, HL.SW.v1.0.G032244, HL.SW.v1.0.G032246, HL.SW.v1.0.G032247, HL.SW.v1.0.G032251, HL.SW.v1.0.G032255, HL.SW.v1.0.G032260, HL.SW.v1.0.G032264, HL.SW.v1.0.G032265, HL.SW.v1.0.G032297, HL.SW.v1.0.G032298, HL.SW.v1.0.G032301, HL.SW.v1.0.G032305,
HL.SW.v1.0.G032307, HL.SW.v1.0.G032322, HL.SW.v1.0.G032323, HL.SW.v1.0.G032327, HL.SW.v1.0.G032334, HL.SW.v1.0.G032348, HL.SW.v1.0.G032358, HL.SW.v1.0.G032359, HL.SW.v1.0.G032360, HL.SW.v1.0.G032371, HL.SW.v1.0.G032377, HL.SW.v1.0.G032391, HL.SW.v1.0.G032405, HL.SW.v1.0.G032406, HL.SW.v1.0.G032420, HL.SW.v1.0.G032426, HL.SW.v1.0.G032430, HL.SW.v1.0.G032449, HL.SW.v1.0.G032466, HL.SW.v1.0.G032471, HL.SW.v1.0.G032475, HL.SW.v1.0.G032477, HL.SW.v1.0.G032478, HL.SW.v1.0.G032481, HL.SW.v1.0.G032489,
HL.SW.v1.0.G032497, HL.SW.v1.0.G032502, HL.SW.v1.0.G032527, HL.SW.v1.0.G032537, HL.SW.v1.0.G032553, HL.SW.v1.0.G032554, HL.SW.v1.0.G032556, HL.SW.v1.0.G032557, HL.SW.v1.0.G032559, HL.SW.v1.0.G032560, HL.SW.v1.0.G032563, HL.SW.v1.0.G032572, HL.SW.v1.0.G032591, HL.SW.v1.0.G032611, HL.SW.v1.0.G032623, HL.SW.v1.0.G032629, HL.SW.v1.0.G032635, HL.SW.v1.0.G032639, HL.SW.v1.0.G032640, HL.SW.v1.0.G032644, HL.SW.v1.0.G032647, HL.SW.v1.0.G032659, HL.SW.v1.0.G032668, HL.SW.v1.0.G032671, HL.SW.v1.0.G032675,
HL.SW.v1.0.G032676, HL.SW.v1.0.G032677, HL.SW.v1.0.G032684, HL.SW.v1.0.G032689, HL.SW.v1.0.G032690, HL.SW.v1.0.G032692, HL.SW.v1.0.G032695, HL.SW.v1.0.G032698, HL.SW.v1.0.G032702, HL.SW.v1.0.G032704, HL.SW.v1.0.G032713, HL.SW.v1.0.G032715, HL.SW.v1.0.G032716, HL.SW.v1.0.G032733, HL.SW.v1.0.G032738, HL.SW.v1.0.G032739, HL.SW.v1.0.G032741, HL.SW.v1.0.G032753, HL.SW.v1.0.G032758, HL.SW.v1.0.G032762, HL.SW.v1.0.G032784, HL.SW.v1.0.G032801, HL.SW.v1.0.G032815, HL.SW.v1.0.G032816, HL.SW.v1.0.G032820,
HL.SW.v1.0.G032830, HL.SW.v1.0.G032831, HL.SW.v1.0.G032832, HL.SW.v1.0.G032840, HL.SW.v1.0.G032855, HL.SW.v1.0.G032857, HL.SW.v1.0.G032872, HL.SW.v1.0.G032877, HL.SW.v1.0.G032884, HL.SW.v1.0.G032885, HL.SW.v1.0.G032886, HL.SW.v1.0.G032891, HL.SW.v1.0.G032904, HL.SW.v1.0.G032909, HL.SW.v1.0.G032926, HL.SW.v1.0.G032927, HL.SW.v1.0.G032932, HL.SW.v1.0.G032934, HL.SW.v1.0.G032938, HL.SW.v1.0.G032944, HL.SW.v1.0.G032951, HL.SW.v1.0.G032963, HL.SW.v1.0.G032965, HL.SW.v1.0.G032969, HL.SW.v1.0.G032970,
HL.SW.v1.0.G032971, HL.SW.v1.0.G032974, HL.SW.v1.0.G032977, HL.SW.v1.0.G032979, HL.SW.v1.0.G032982, HL.SW.v1.0.G032995, HL.SW.v1.0.G032997, HL.SW.v1.0.G033007, HL.SW.v1.0.G033014, HL.SW.v1.0.G033018, HL.SW.v1.0.G033023, HL.SW.v1.0.G033024, HL.SW.v1.0.G033025, HL.SW.v1.0.G033026, HL.SW.v1.0.G033029, HL.SW.v1.0.G033034, HL.SW.v1.0.G033039, HL.SW.v1.0.G033040, HL.SW.v1.0.G033041, HL.SW.v1.0.G033047, HL.SW.v1.0.G033057, HL.SW.v1.0.G033074, HL.SW.v1.0.G033087, HL.SW.v1.0.G033098, HL.SW.v1.0.G033114,
HL.SW.v1.0.G033116, HL.SW.v1.0.G033128, HL.SW.v1.0.G033143, HL.SW.v1.0.G033151, HL.SW.v1.0.G033152, HL.SW.v1.0.G033157, HL.SW.v1.0.G033167, HL.SW.v1.0.G033190, HL.SW.v1.0.G033191, HL.SW.v1.0.G033195, HL.SW.v1.0.G033200, HL.SW.v1.0.G033202, HL.SW.v1.0.G033216, HL.SW.v1.0.G033227, HL.SW.v1.0.G033230, HL.SW.v1.0.G033241, HL.SW.v1.0.G033243, HL.SW.v1.0.G033272, HL.SW.v1.0.G033275, HL.SW.v1.0.G033282, HL.SW.v1.0.G033286, HL.SW.v1.0.G033292, HL.SW.v1.0.G033309, HL.SW.v1.0.G033311, HL.SW.v1.0.G033326,
HL.SW.v1.0.G033332, HL.SW.v1.0.G033338, HL.SW.v1.0.G033345, HL.SW.v1.0.G033348, HL.SW.v1.0.G033353, HL.SW.v1.0.G033361, HL.SW.v1.0.G033366, HL.SW.v1.0.G033370, HL.SW.v1.0.G033372, HL.SW.v1.0.G033375, HL.SW.v1.0.G033376, HL.SW.v1.0.G033378, HL.SW.v1.0.G033403, HL.SW.v1.0.G033412, HL.SW.v1.0.G033421, HL.SW.v1.0.G033425, HL.SW.v1.0.G033430, HL.SW.v1.0.G033437, HL.SW.v1.0.G033444, HL.SW.v1.0.G033451, HL.SW.v1.0.G033455, HL.SW.v1.0.G033456, HL.SW.v1.0.G033466, HL.SW.v1.0.G033471, HL.SW.v1.0.G033472,
HL.SW.v1.0.G033475, HL.SW.v1.0.G033488, HL.SW.v1.0.G033492, HL.SW.v1.0.G033496, HL.SW.v1.0.G033505, HL.SW.v1.0.G033507, HL.SW.v1.0.G033509, HL.SW.v1.0.G033510, HL.SW.v1.0.G033514, HL.SW.v1.0.G033515, HL.SW.v1.0.G033517, HL.SW.v1.0.G033519, HL.SW.v1.0.G033523, HL.SW.v1.0.G033527, HL.SW.v1.0.G033528, HL.SW.v1.0.G033529, HL.SW.v1.0.G033534, HL.SW.v1.0.G033537, HL.SW.v1.0.G033546, HL.SW.v1.0.G033552, HL.SW.v1.0.G033553, HL.SW.v1.0.G033568, HL.SW.v1.0.G033572, HL.SW.v1.0.G033586, HL.SW.v1.0.G033589,
HL.SW.v1.0.G033597, HL.SW.v1.0.G033605, HL.SW.v1.0.G033609, HL.SW.v1.0.G033631, HL.SW.v1.0.G033634, HL.SW.v1.0.G033635, HL.SW.v1.0.G033637, HL.SW.v1.0.G033645, HL.SW.v1.0.G033649, HL.SW.v1.0.G033656, HL.SW.v1.0.G033657, HL.SW.v1.0.G033658, HL.SW.v1.0.G033674, HL.SW.v1.0.G033683, HL.SW.v1.0.G033685, HL.SW.v1.0.G033691, HL.SW.v1.0.G033692, HL.SW.v1.0.G033694, HL.SW.v1.0.G033698, HL.SW.v1.0.G033701, HL.SW.v1.0.G033704, HL.SW.v1.0.G033705, HL.SW.v1.0.G033708, HL.SW.v1.0.G033734, HL.SW.v1.0.G033739,
HL.SW.v1.0.G033740, HL.SW.v1.0.G033764, HL.SW.v1.0.G033771, HL.SW.v1.0.G033776, HL.SW.v1.0.G033783, HL.SW.v1.0.G033790, HL.SW.v1.0.G033806, HL.SW.v1.0.G033817, HL.SW.v1.0.G033824, HL.SW.v1.0.G033833, HL.SW.v1.0.G033836, HL.SW.v1.0.G033839, HL.SW.v1.0.G033841, HL.SW.v1.0.G033857, HL.SW.v1.0.G033858, HL.SW.v1.0.G033887, HL.SW.v1.0.G033893, HL.SW.v1.0.G033907, HL.SW.v1.0.G033911, HL.SW.v1.0.G033913, HL.SW.v1.0.G033915, HL.SW.v1.0.G033917, HL.SW.v1.0.G033922, HL.SW.v1.0.G033924, HL.SW.v1.0.G033926,
HL.SW.v1.0.G033930, HL.SW.v1.0.G033935, HL.SW.v1.0.G033937, HL.SW.v1.0.G033940, HL.SW.v1.0.G033944, HL.SW.v1.0.G033955, HL.SW.v1.0.G033958, HL.SW.v1.0.G033963, HL.SW.v1.0.G033964, HL.SW.v1.0.G033973, HL.SW.v1.0.G033978, HL.SW.v1.0.G033979, HL.SW.v1.0.G033980, HL.SW.v1.0.G033982, HL.SW.v1.0.G033983, HL.SW.v1.0.G033992, HL.SW.v1.0.G034008, HL.SW.v1.0.G034015, HL.SW.v1.0.G034019, HL.SW.v1.0.G034020, HL.SW.v1.0.G034025, HL.SW.v1.0.G034039, HL.SW.v1.0.G034043, HL.SW.v1.0.G034044, HL.SW.v1.0.G034052,
HL.SW.v1.0.G034059, HL.SW.v1.0.G034061, HL.SW.v1.0.G034073, HL.SW.v1.0.G034077, HL.SW.v1.0.G034082, HL.SW.v1.0.G034084, HL.SW.v1.0.G034096, HL.SW.v1.0.G034097, HL.SW.v1.0.G034101, HL.SW.v1.0.G034107, HL.SW.v1.0.G034109, HL.SW.v1.0.G034112, HL.SW.v1.0.G034114, HL.SW.v1.0.G034125, HL.SW.v1.0.G034128, HL.SW.v1.0.G034129, HL.SW.v1.0.G034133, HL.SW.v1.0.G034145, HL.SW.v1.0.G034154, HL.SW.v1.0.G034157, HL.SW.v1.0.G034162, HL.SW.v1.0.G034166, HL.SW.v1.0.G034172, HL.SW.v1.0.G034173, HL.SW.v1.0.G034174,
HL.SW.v1.0.G034175, HL.SW.v1.0.G034176, HL.SW.v1.0.G034178, HL.SW.v1.0.G034212, HL.SW.v1.0.G034220, HL.SW.v1.0.G034237, HL.SW.v1.0.G034245, HL.SW.v1.0.G034248, HL.SW.v1.0.G034255, HL.SW.v1.0.G034261, HL.SW.v1.0.G034266, HL.SW.v1.0.G034268, HL.SW.v1.0.G034269, HL.SW.v1.0.G034278, HL.SW.v1.0.G034282, HL.SW.v1.0.G034289, HL.SW.v1.0.G034294, HL.SW.v1.0.G034300, HL.SW.v1.0.G034302, HL.SW.v1.0.G034317, HL.SW.v1.0.G034324, HL.SW.v1.0.G034327, HL.SW.v1.0.G034343, HL.SW.v1.0.G034350, HL.SW.v1.0.G034353,
HL.SW.v1.0.G034357, HL.SW.v1.0.G034368, HL.SW.v1.0.G034373, HL.SW.v1.0.G034374, HL.SW.v1.0.G034387, HL.SW.v1.0.G034415, HL.SW.v1.0.G034422, HL.SW.v1.0.G034449, HL.SW.v1.0.G034454, HL.SW.v1.0.G034459, HL.SW.v1.0.G034474, HL.SW.v1.0.G034475, HL.SW.v1.0.G034476, HL.SW.v1.0.G034481, HL.SW.v1.0.G034492, HL.SW.v1.0.G034495, HL.SW.v1.0.G034498, HL.SW.v1.0.G034500, HL.SW.v1.0.G034506, HL.SW.v1.0.G034522, HL.SW.v1.0.G034551, HL.SW.v1.0.G034552, HL.SW.v1.0.G034565, HL.SW.v1.0.G034572, HL.SW.v1.0.G034583,
HL.SW.v1.0.G034585, HL.SW.v1.0.G034587, HL.SW.v1.0.G034600, HL.SW.v1.0.G034604, HL.SW.v1.0.G034607, HL.SW.v1.0.G034608, HL.SW.v1.0.G034612, HL.SW.v1.0.G034626, HL.SW.v1.0.G034629, HL.SW.v1.0.G034630, HL.SW.v1.0.G034631, HL.SW.v1.0.G034654, HL.SW.v1.0.G034662, HL.SW.v1.0.G034668, HL.SW.v1.0.G034669, HL.SW.v1.0.G034677, HL.SW.v1.0.G034680, HL.SW.v1.0.G034681, HL.SW.v1.0.G034688, HL.SW.v1.0.G034691, HL.SW.v1.0.G034692, HL.SW.v1.0.G034696, HL.SW.v1.0.G034702, HL.SW.v1.0.G034703, HL.SW.v1.0.G034704,
HL.SW.v1.0.G034708, HL.SW.v1.0.G034709, HL.SW.v1.0.G034714, HL.SW.v1.0.G034719, HL.SW.v1.0.G034720, HL.SW.v1.0.G034737, HL.SW.v1.0.G034746, HL.SW.v1.0.G034752, HL.SW.v1.0.G034753, HL.SW.v1.0.G034769, HL.SW.v1.0.G034770, HL.SW.v1.0.G034776, HL.SW.v1.0.G034779, HL.SW.v1.0.G034786, HL.SW.v1.0.G034789, HL.SW.v1.0.G034791, HL.SW.v1.0.G034794, HL.SW.v1.0.G034795, HL.SW.v1.0.G034807, HL.SW.v1.0.G034814, HL.SW.v1.0.G034817, HL.SW.v1.0.G034827, HL.SW.v1.0.G034845, HL.SW.v1.0.G034850, HL.SW.v1.0.G034852,
HL.SW.v1.0.G034855, HL.SW.v1.0.G034871, HL.SW.v1.0.G034884, HL.SW.v1.0.G034885, HL.SW.v1.0.G034891, HL.SW.v1.0.G034898, HL.SW.v1.0.G034912, HL.SW.v1.0.G034923, HL.SW.v1.0.G034925, HL.SW.v1.0.G034929, HL.SW.v1.0.G034930, HL.SW.v1.0.G034931, HL.SW.v1.0.G034947, HL.SW.v1.0.G034960, HL.SW.v1.0.G034961, HL.SW.v1.0.G034964, HL.SW.v1.0.G034969, HL.SW.v1.0.G034970, HL.SW.v1.0.G034995, HL.SW.v1.0.G035003, HL.SW.v1.0.G035006, HL.SW.v1.0.G035013, HL.SW.v1.0.G035036, HL.SW.v1.0.G035047, HL.SW.v1.0.G035052,
HL.SW.v1.0.G035054, HL.SW.v1.0.G035055, HL.SW.v1.0.G035058, HL.SW.v1.0.G035062, HL.SW.v1.0.G035065, HL.SW.v1.0.G035069, HL.SW.v1.0.G035084, HL.SW.v1.0.G035086, HL.SW.v1.0.G035094, HL.SW.v1.0.G035095, HL.SW.v1.0.G035120, HL.SW.v1.0.G035132, HL.SW.v1.0.G035138, HL.SW.v1.0.G035142, HL.SW.v1.0.G035153, HL.SW.v1.0.G035157, HL.SW.v1.0.G035178, HL.SW.v1.0.G035182, HL.SW.v1.0.G035185, HL.SW.v1.0.G035197, HL.SW.v1.0.G035199, HL.SW.v1.0.G035201, HL.SW.v1.0.G035230, HL.SW.v1.0.G035232, HL.SW.v1.0.G035248,
HL.SW.v1.0.G035284, HL.SW.v1.0.G035285, HL.SW.v1.0.G035288, HL.SW.v1.0.G035290, HL.SW.v1.0.G035304, HL.SW.v1.0.G035305, HL.SW.v1.0.G035307, HL.SW.v1.0.G035312, HL.SW.v1.0.G035314, HL.SW.v1.0.G035316, HL.SW.v1.0.G035317, HL.SW.v1.0.G035340, HL.SW.v1.0.G035341, HL.SW.v1.0.G035348, HL.SW.v1.0.G035361, HL.SW.v1.0.G035362, HL.SW.v1.0.G035363, HL.SW.v1.0.G035364, HL.SW.v1.0.G035369, HL.SW.v1.0.G035392, HL.SW.v1.0.G035397, HL.SW.v1.0.G035404, HL.SW.v1.0.G035405, HL.SW.v1.0.G035406, HL.SW.v1.0.G035415,
HL.SW.v1.0.G035417, HL.SW.v1.0.G035425, HL.SW.v1.0.G035435, HL.SW.v1.0.G035440, HL.SW.v1.0.G035455, HL.SW.v1.0.G035461, HL.SW.v1.0.G035470, HL.SW.v1.0.G035479, HL.SW.v1.0.G035482, HL.SW.v1.0.G035498, HL.SW.v1.0.G035501, HL.SW.v1.0.G035502, HL.SW.v1.0.G035512, HL.SW.v1.0.G035516, HL.SW.v1.0.G035528, HL.SW.v1.0.G035532, HL.SW.v1.0.G035544, HL.SW.v1.0.G035552, HL.SW.v1.0.G035553, HL.SW.v1.0.G035567, HL.SW.v1.0.G035601, HL.SW.v1.0.G035605, HL.SW.v1.0.G035615, HL.SW.v1.0.G035624, HL.SW.v1.0.G035629,
HL.SW.v1.0.G035657, HL.SW.v1.0.G035658, HL.SW.v1.0.G035661, HL.SW.v1.0.G035665, HL.SW.v1.0.G035666, HL.SW.v1.0.G035671, HL.SW.v1.0.G035687, HL.SW.v1.0.G035695, HL.SW.v1.0.G035697, HL.SW.v1.0.G035708, HL.SW.v1.0.G035709, HL.SW.v1.0.G035717, HL.SW.v1.0.G035730, HL.SW.v1.0.G035745, HL.SW.v1.0.G035749, HL.SW.v1.0.G035752, HL.SW.v1.0.G035754, HL.SW.v1.0.G035756, HL.SW.v1.0.G035764, HL.SW.v1.0.G035776, HL.SW.v1.0.G035784, HL.SW.v1.0.G035793, HL.SW.v1.0.G035810, HL.SW.v1.0.G035812, HL.SW.v1.0.G035850,
HL.SW.v1.0.G035855, HL.SW.v1.0.G035856, HL.SW.v1.0.G035865, HL.SW.v1.0.G035866, HL.SW.v1.0.G035871, HL.SW.v1.0.G035904, HL.SW.v1.0.G035906, HL.SW.v1.0.G035907, HL.SW.v1.0.G035922, HL.SW.v1.0.G035925, HL.SW.v1.0.G035933, HL.SW.v1.0.G035951, HL.SW.v1.0.G035960, HL.SW.v1.0.G035961, HL.SW.v1.0.G035963, HL.SW.v1.0.G035965, HL.SW.v1.0.G035974, HL.SW.v1.0.G035978, HL.SW.v1.0.G035980, HL.SW.v1.0.G035984, HL.SW.v1.0.G035985, HL.SW.v1.0.G035990, HL.SW.v1.0.G035991, HL.SW.v1.0.G035996, HL.SW.v1.0.G035997,
HL.SW.v1.0.G036003, HL.SW.v1.0.G036016, HL.SW.v1.0.G036027, HL.SW.v1.0.G036031, HL.SW.v1.0.G036036, HL.SW.v1.0.G036051, HL.SW.v1.0.G036061, HL.SW.v1.0.G036069, HL.SW.v1.0.G036073, HL.SW.v1.0.G036076, HL.SW.v1.0.G036078, HL.SW.v1.0.G036082, HL.SW.v1.0.G036098, HL.SW.v1.0.G036100, HL.SW.v1.0.G036121, HL.SW.v1.0.G036127, HL.SW.v1.0.G036129, HL.SW.v1.0.G036142, HL.SW.v1.0.G036147, HL.SW.v1.0.G036157, HL.SW.v1.0.G036164, HL.SW.v1.0.G036165, HL.SW.v1.0.G036168, HL.SW.v1.0.G036169, HL.SW.v1.0.G036172,
HL.SW.v1.0.G036179, HL.SW.v1.0.G036181, HL.SW.v1.0.G036183, HL.SW.v1.0.G036184, HL.SW.v1.0.G036186, HL.SW.v1.0.G036188, HL.SW.v1.0.G036199, HL.SW.v1.0.G036207, HL.SW.v1.0.G036221, HL.SW.v1.0.G036224, HL.SW.v1.0.G036232, HL.SW.v1.0.G036244, HL.SW.v1.0.G036246, HL.SW.v1.0.G036251, HL.SW.v1.0.G036253, HL.SW.v1.0.G036256, HL.SW.v1.0.G036260, HL.SW.v1.0.G036262, HL.SW.v1.0.G036266, HL.SW.v1.0.G036283, HL.SW.v1.0.G036285, HL.SW.v1.0.G036286, HL.SW.v1.0.G036299, HL.SW.v1.0.G036307, HL.SW.v1.0.G036312,
HL.SW.v1.0.G036321, HL.SW.v1.0.G036326, HL.SW.v1.0.G036330, HL.SW.v1.0.G036354, HL.SW.v1.0.G036355, HL.SW.v1.0.G036363, HL.SW.v1.0.G036375, HL.SW.v1.0.G036380, HL.SW.v1.0.G036384, HL.SW.v1.0.G036385, HL.SW.v1.0.G036410, HL.SW.v1.0.G036415, HL.SW.v1.0.G036419, HL.SW.v1.0.G036426, HL.SW.v1.0.G036427, HL.SW.v1.0.G036431, HL.SW.v1.0.G036444, HL.SW.v1.0.G036449, HL.SW.v1.0.G036469, HL.SW.v1.0.G036471, HL.SW.v1.0.G036475, HL.SW.v1.0.G036478, HL.SW.v1.0.G036479, HL.SW.v1.0.G036480, HL.SW.v1.0.G036483,
HL.SW.v1.0.G036506, HL.SW.v1.0.G036514, HL.SW.v1.0.G036515, HL.SW.v1.0.G036530, HL.SW.v1.0.G036540, HL.SW.v1.0.G036541, HL.SW.v1.0.G036542, HL.SW.v1.0.G036562, HL.SW.v1.0.G036576, HL.SW.v1.0.G036579, HL.SW.v1.0.G036580, HL.SW.v1.0.G036581, HL.SW.v1.0.G036588, HL.SW.v1.0.G036589, HL.SW.v1.0.G036600, HL.SW.v1.0.G036601, HL.SW.v1.0.G036612, HL.SW.v1.0.G036614, HL.SW.v1.0.G036621, HL.SW.v1.0.G036623, HL.SW.v1.0.G036633, HL.SW.v1.0.G036639, HL.SW.v1.0.G036641, HL.SW.v1.0.G036643, HL.SW.v1.0.G036653,
HL.SW.v1.0.G036658, HL.SW.v1.0.G036665, HL.SW.v1.0.G036671, HL.SW.v1.0.G036674, HL.SW.v1.0.G036679, HL.SW.v1.0.G036681, HL.SW.v1.0.G036684, HL.SW.v1.0.G036689, HL.SW.v1.0.G036691, HL.SW.v1.0.G036692, HL.SW.v1.0.G036695, HL.SW.v1.0.G036707, HL.SW.v1.0.G036714, HL.SW.v1.0.G036717, HL.SW.v1.0.G036718, HL.SW.v1.0.G036719, HL.SW.v1.0.G036728, HL.SW.v1.0.G036729, HL.SW.v1.0.G036731, HL.SW.v1.0.G036737, HL.SW.v1.0.G036739, HL.SW.v1.0.G036745, HL.SW.v1.0.G036753, HL.SW.v1.0.G036762, HL.SW.v1.0.G036765,
HL.SW.v1.0.G036781, HL.SW.v1.0.G036783, HL.SW.v1.0.G036789, HL.SW.v1.0.G036798, HL.SW.v1.0.G036811, HL.SW.v1.0.G036821, HL.SW.v1.0.G036824, HL.SW.v1.0.G036837, HL.SW.v1.0.G036844, HL.SW.v1.0.G036846, HL.SW.v1.0.G036849, HL.SW.v1.0.G036853, HL.SW.v1.0.G036856, HL.SW.v1.0.G036857, HL.SW.v1.0.G036859, HL.SW.v1.0.G036860, HL.SW.v1.0.G036868, HL.SW.v1.0.G036869, HL.SW.v1.0.G036870, HL.SW.v1.0.G036890, HL.SW.v1.0.G036903, HL.SW.v1.0.G036906, HL.SW.v1.0.G036928, HL.SW.v1.0.G036932, HL.SW.v1.0.G036934,
HL.SW.v1.0.G036935, HL.SW.v1.0.G036936, HL.SW.v1.0.G036956, HL.SW.v1.0.G036961, HL.SW.v1.0.G036974, HL.SW.v1.0.G036980, HL.SW.v1.0.G036985, HL.SW.v1.0.G036987, HL.SW.v1.0.G036988, HL.SW.v1.0.G036990, HL.SW.v1.0.G037001, HL.SW.v1.0.G037025, HL.SW.v1.0.G037034, HL.SW.v1.0.G037042, HL.SW.v1.0.G037047, HL.SW.v1.0.G037049, HL.SW.v1.0.G037053, HL.SW.v1.0.G037054, HL.SW.v1.0.G037062, HL.SW.v1.0.G037080, HL.SW.v1.0.G037083, HL.SW.v1.0.G037084, HL.SW.v1.0.G037085, HL.SW.v1.0.G037090, HL.SW.v1.0.G037096,
HL.SW.v1.0.G037097, HL.SW.v1.0.G037098, HL.SW.v1.0.G037099, HL.SW.v1.0.G037100, HL.SW.v1.0.G037101, HL.SW.v1.0.G037102, HL.SW.v1.0.G037104, HL.SW.v1.0.G037107, HL.SW.v1.0.G037120, HL.SW.v1.0.G037131, HL.SW.v1.0.G037135, HL.SW.v1.0.G037141, HL.SW.v1.0.G037142, HL.SW.v1.0.G037143, HL.SW.v1.0.G037144, HL.SW.v1.0.G037145, HL.SW.v1.0.G037147, HL.SW.v1.0.G037150, HL.SW.v1.0.G037159, HL.SW.v1.0.G037160, HL.SW.v1.0.G037162, HL.SW.v1.0.G037164, HL.SW.v1.0.G037173, HL.SW.v1.0.G037176, HL.SW.v1.0.G037186,
HL.SW.v1.0.G037189, HL.SW.v1.0.G037201, HL.SW.v1.0.G037202, HL.SW.v1.0.G037206, HL.SW.v1.0.G037207, HL.SW.v1.0.G037208, HL.SW.v1.0.G037213, HL.SW.v1.0.G037216, HL.SW.v1.0.G037224, HL.SW.v1.0.G037241, HL.SW.v1.0.G037242, HL.SW.v1.0.G037244, HL.SW.v1.0.G037245, HL.SW.v1.0.G037250, HL.SW.v1.0.G037251, HL.SW.v1.0.G037252, HL.SW.v1.0.G037253, HL.SW.v1.0.G037254, HL.SW.v1.0.G037255, HL.SW.v1.0.G037256, HL.SW.v1.0.G037273, HL.SW.v1.0.G037275, HL.SW.v1.0.G037279, HL.SW.v1.0.G037286, HL.SW.v1.0.G037287,
HL.SW.v1.0.G037300, HL.SW.v1.0.G037301, HL.SW.v1.0.G037306, HL.SW.v1.0.G037312, HL.SW.v1.0.G037314, HL.SW.v1.0.G037316, HL.SW.v1.0.G037323, HL.SW.v1.0.G037326, HL.SW.v1.0.G037327, HL.SW.v1.0.G037336, HL.SW.v1.0.G037343, HL.SW.v1.0.G037346, HL.SW.v1.0.G037355, HL.SW.v1.0.G037369, HL.SW.v1.0.G037373, HL.SW.v1.0.G037376, HL.SW.v1.0.G037379, HL.SW.v1.0.G037385, HL.SW.v1.0.G037387, HL.SW.v1.0.G037394, HL.SW.v1.0.G037395, HL.SW.v1.0.G037397, HL.SW.v1.0.G037399, HL.SW.v1.0.G037419, HL.SW.v1.0.G037420,
HL.SW.v1.0.G037430, HL.SW.v1.0.G037435, HL.SW.v1.0.G037447, HL.SW.v1.0.G037450, HL.SW.v1.0.G037452, HL.SW.v1.0.G037454, HL.SW.v1.0.G037456, HL.SW.v1.0.G037462, HL.SW.v1.0.G037463, HL.SW.v1.0.G037476, HL.SW.v1.0.G037482, HL.SW.v1.0.G037484, HL.SW.v1.0.G037488, HL.SW.v1.0.G037501, HL.SW.v1.0.G037506, HL.SW.v1.0.G037511, HL.SW.v1.0.G037513, HL.SW.v1.0.G037518, HL.SW.v1.0.G037519, HL.SW.v1.0.G037521, HL.SW.v1.0.G037530, HL.SW.v1.0.G037534, HL.SW.v1.0.G037563, HL.SW.v1.0.G037564, HL.SW.v1.0.G037565
